L-arginine biosynthesis in Caldicellulosiruptor changbaiensis

Class: Amino-acid biosynthesis. Proteins placed by automatic annotation (unreviewed entries).

Sub-pathway: N(2)-acetyl-L-ornithine from L-glutamate
Step 2 of 4: acetylglutamate kinase (EC 2.7.2.8). Genes: argB (ELD05_08785, A0A3T0D6K2)
  N-acetyl-L-glutamate + ATP = N-acetyl-L-glutamyl 5-phosphate + ADP [RHEA:14629]
Step 3 of 4: N-acetyl-gamma-glutamyl-phosphate reductase (EC 1.2.1.38). Genes: argC (ELD05_08780, A0A3T0D6N6)
  N-acetyl-L-glutamate 5-semialdehyde + phosphate + NADP(+) = N-acetyl-L-glutamyl 5-phosphate + NADPH + H(+) [RHEA:21588]
Step 4 of 4: acetylornithine transaminase (EC 2.6.1.11). Genes: argD (ELD05_09375, A0A3T0D6V5)
  N(2)-acetyl-L-ornithine + 2-oxoglutarate = N-acetyl-L-glutamate 5-semialdehyde + L-glutamate [RHEA:18049]

Sub-pathway: carbamoyl phosphate from bicarbonate
Step 1 of 1: carbamoyl-phosphate synthase (glutamine-hydrolyzing) (EC 6.3.5.5). Genes: carA (ELD05_04990, A0A3T0D4T0)
  hydrogencarbonate + L-glutamine + 2 ATP + H2O = carbamoyl phosphate + L-glutamate + 2 ADP + phosphate + 2 H(+) [RHEA:18633]
  L-glutamine + H2O = L-glutamate + NH4(+) [RHEA:15889]
Step 1 of 1: carbamoyl-phosphate synthase (glutamine-hydrolyzing) (EC 6.3.5.5); carbamoyl-phosphate synthase (ammonia) (EC 6.3.4.16). Genes: carB (ELD05_04985, A0A3T0D4W1), carB (ELD05_06570, A0A3T0D5Z0)
  hydrogencarbonate + L-glutamine + 2 ATP + H2O = carbamoyl phosphate + L-glutamate + 2 ADP + phosphate + 2 H(+) [RHEA:18633]
  hydrogencarbonate + NH4(+) + 2 ATP = carbamoyl phosphate + 2 ADP + phosphate + 2 H(+) [RHEA:18029]

Sub-pathway: L-arginine from L-ornithine and carbamoyl phosphate
Step 2 of 3: argininosuccinate synthase (EC 6.3.4.5). Genes: argG (ELD05_07225, A0A3T0D5V6)
  L-citrulline + L-aspartate + ATP = 2-(N(omega)-L-arginino)succinate + AMP + diphosphate + H(+) [RHEA:10932]
Step 3 of 3: argininosuccinate lyase (EC 4.3.2.1). Genes: argH (ELD05_07230, A0A3T0D5X2)
  2-(N(omega)-L-arginino)succinate = fumarate + L-arginine [RHEA:24020]

Not placed at a step:
Other members. Genes: argR (ELD05_06810, A0A3T0D5Q4)
